# glysoja_046284 targets

Organism: Glycine soja
Source: PlantRegMap
Method: promoter scan with the factor's binding motif, no further support

Genes with the motif in their promoter (897):
glysoja_027451, glysoja_041719, glysoja_014305, glysoja_012263, glysoja_032623, glysoja_023186, glysoja_018368, glysoja_016595, glysoja_001555, glysoja_029748, glysoja_019758, glysoja_008276, glysoja_026316, glysoja_044017, glysoja_014184, glysoja_003601, glysoja_034793, glysoja_001504, glysoja_034993, glysoja_028289, glysoja_045047, glysoja_016403, glysoja_024992, glysoja_029774, glysoja_028354,
glysoja_016667, glysoja_002564, glysoja_043112, glysoja_028998, glysoja_005078, glysoja_044377, glysoja_049110, glysoja_006149, glysoja_045499, glysoja_026604, glysoja_048464, glysoja_006090, glysoja_042219, glysoja_003297, glysoja_032061, glysoja_005571, glysoja_039820, glysoja_035316, glysoja_004421, glysoja_023410, glysoja_007052, glysoja_014416, glysoja_040143, glysoja_029355, glysoja_023875,
glysoja_015280, glysoja_045681, glysoja_043300, glysoja_039891, glysoja_017893, glysoja_034636, glysoja_025380, glysoja_044066, glysoja_013531, glysoja_039928, glysoja_001360, glysoja_018540, glysoja_024550, glysoja_022350, glysoja_004802, glysoja_009630, glysoja_034571, glysoja_010113, glysoja_026104, glysoja_008072, glysoja_045391, glysoja_039778, glysoja_042872, glysoja_046909, glysoja_000848,
glysoja_002021, glysoja_018668, glysoja_022394, glysoja_014239, glysoja_014025, glysoja_044689, glysoja_047134, glysoja_043205, glysoja_044234, glysoja_002800, glysoja_039529, glysoja_046765, glysoja_028061, glysoja_035032, glysoja_028649, glysoja_032202, glysoja_021266, glysoja_040492, glysoja_035766, glysoja_037510, glysoja_008346, glysoja_046418, glysoja_012539, glysoja_002162, glysoja_029310,
glysoja_040823, glysoja_018290, glysoja_007357, glysoja_005174, glysoja_008094, glysoja_013059, glysoja_029807, glysoja_039079, glysoja_026528, glysoja_003870, glysoja_021156, glysoja_049216, glysoja_017806, glysoja_002968, glysoja_031715, glysoja_037703, glysoja_005966, glysoja_037455, glysoja_032660, glysoja_019524, glysoja_010376, glysoja_008499, glysoja_040920, glysoja_044258, glysoja_021021,
glysoja_010084, glysoja_032130, glysoja_019607, glysoja_040797, glysoja_047648, glysoja_006135, glysoja_006620, glysoja_015848, glysoja_028511, glysoja_043520, glysoja_027051, glysoja_006473, glysoja_008910, glysoja_041403, glysoja_007922, glysoja_022445, glysoja_034120, glysoja_046338, glysoja_048147, glysoja_022866, glysoja_020866, glysoja_004039, glysoja_011148, glysoja_005903, glysoja_016388,
glysoja_028269, glysoja_001698, glysoja_031334, glysoja_031806, glysoja_021553, glysoja_047932, glysoja_016168, glysoja_014563, glysoja_046678, glysoja_025178, glysoja_045177, glysoja_012773, glysoja_022071, glysoja_033258, glysoja_009093, glysoja_047673, glysoja_007025, glysoja_030418, glysoja_046080, glysoja_006567, glysoja_046547, glysoja_007869, glysoja_006987, glysoja_035698, glysoja_049271,
glysoja_019411, glysoja_034458, glysoja_020356, glysoja_041552, glysoja_038096, glysoja_041962, glysoja_023705, glysoja_018689, glysoja_002369, glysoja_029126, glysoja_016494, glysoja_003515, glysoja_011099, glysoja_025313, glysoja_000025, glysoja_047773, glysoja_017074, glysoja_036175, glysoja_008007, glysoja_042976, glysoja_021254, glysoja_024246, glysoja_009403, glysoja_038797, glysoja_017181,
glysoja_040375, glysoja_008024, glysoja_033337, glysoja_046978, glysoja_047970, glysoja_022556, glysoja_024562, glysoja_024617, glysoja_028034, glysoja_016646, glysoja_020811, glysoja_012616, glysoja_005876, glysoja_010136, glysoja_030012, glysoja_023494, glysoja_044977, glysoja_004173, glysoja_044232, glysoja_049544, glysoja_040425, glysoja_014853, glysoja_027786, glysoja_048338, glysoja_005674,
glysoja_041741, glysoja_032186, glysoja_004208, glysoja_036899, glysoja_024549, glysoja_048510, glysoja_039258, glysoja_050379, glysoja_021712, glysoja_004694, glysoja_022156, glysoja_050018, glysoja_012269, glysoja_040986, glysoja_007419, glysoja_047273, glysoja_042581, glysoja_022058, glysoja_021810, glysoja_049273, glysoja_048271, glysoja_024856, glysoja_025941, glysoja_044235, glysoja_026524,
glysoja_033053, glysoja_039361, glysoja_044034, glysoja_037715, glysoja_034550, glysoja_025922, glysoja_037002, glysoja_048893, glysoja_020118, glysoja_006841, glysoja_001382, glysoja_006676, glysoja_038739, glysoja_023645, glysoja_041210, glysoja_025443, glysoja_012201, glysoja_002745, glysoja_035671, glysoja_001639, glysoja_048309, glysoja_041030, glysoja_026100, glysoja_043345, glysoja_003212,
glysoja_026254, glysoja_018931, glysoja_040480, glysoja_002669, glysoja_045456, glysoja_017855, glysoja_031573, glysoja_043522, glysoja_041839, glysoja_019583, glysoja_039765, glysoja_019757, glysoja_035929, glysoja_033006, glysoja_037674, glysoja_019816, glysoja_010448, glysoja_018252, glysoja_019813, glysoja_047931, glysoja_000978, glysoja_033447, glysoja_048272, glysoja_049776, glysoja_001745,
glysoja_006540, glysoja_042041, glysoja_045939, glysoja_016557, glysoja_045133, glysoja_034128, glysoja_046577, glysoja_047578, glysoja_003545, glysoja_042371, glysoja_036875, glysoja_001541, glysoja_003888, glysoja_027791, glysoja_006399, glysoja_015138, glysoja_012083, glysoja_037037, glysoja_045004, glysoja_033676, glysoja_006720, glysoja_040769, glysoja_008128, glysoja_046562, glysoja_024835,
glysoja_043019, glysoja_049191, glysoja_036425, glysoja_006775, glysoja_042173, glysoja_009666, glysoja_044940, glysoja_006400, glysoja_037580, glysoja_025344, glysoja_043332, glysoja_005667, glysoja_041715, glysoja_025563, glysoja_016852, glysoja_034985, glysoja_018046, glysoja_038342, glysoja_015420, glysoja_020912, glysoja_037003, glysoja_045576, glysoja_001720, glysoja_034456, glysoja_045368,
glysoja_040633, glysoja_038843, glysoja_042877, glysoja_019993, glysoja_033308, glysoja_006514, glysoja_036615, glysoja_008187, glysoja_018345, glysoja_046333, glysoja_042370, glysoja_038641, glysoja_021582, glysoja_021426, glysoja_022330, glysoja_005215, glysoja_035156, glysoja_041801, glysoja_020163, glysoja_039201, glysoja_020276, glysoja_043652, glysoja_018258, glysoja_031697, glysoja_000745,
glysoja_022387, glysoja_023670, glysoja_025082, glysoja_003313, glysoja_025169, glysoja_016668, glysoja_005222, glysoja_009083, glysoja_018409, glysoja_022717, glysoja_048020, glysoja_042898, glysoja_012136, glysoja_033674, glysoja_043451, glysoja_033389, glysoja_015691, glysoja_010734, glysoja_012381, glysoja_021657, glysoja_019786, glysoja_044090, glysoja_044272, glysoja_027079, glysoja_036860,
glysoja_015290, glysoja_041279, glysoja_033653, glysoja_037786, glysoja_009473, glysoja_026640, glysoja_011773, glysoja_038579, glysoja_046288, glysoja_047091, glysoja_037607, glysoja_015286, glysoja_045748, glysoja_027658, glysoja_025767, glysoja_016154, glysoja_048988, glysoja_050361, glysoja_047457, glysoja_037424, glysoja_037306, glysoja_020188, glysoja_016909, glysoja_039243, glysoja_026159,
glysoja_008750, glysoja_016953, glysoja_016692, glysoja_029171, glysoja_047629, glysoja_040615, glysoja_034653, glysoja_029044, glysoja_027363, glysoja_008192, glysoja_005462, glysoja_034068, glysoja_002474, glysoja_047733, glysoja_032521, glysoja_048479, glysoja_002245, glysoja_017450, glysoja_031884, glysoja_000410, glysoja_027246, glysoja_040517, glysoja_028695, glysoja_024453, glysoja_007983,
glysoja_001924, glysoja_049336, glysoja_021593, glysoja_012716, glysoja_043762, glysoja_045513, glysoja_009676, glysoja_009062, glysoja_017493, glysoja_006352, glysoja_027808, glysoja_043437, glysoja_016916, glysoja_035805, glysoja_047685, glysoja_025211, glysoja_009555, glysoja_046962, glysoja_008431, glysoja_036940, glysoja_020319, glysoja_010202, glysoja_024264, glysoja_003373, glysoja_007694,
glysoja_049095, glysoja_046110, glysoja_007970, glysoja_042726, glysoja_017682, glysoja_002213, glysoja_030126, glysoja_024237, glysoja_031008, glysoja_042373, glysoja_001315, glysoja_044347, glysoja_019387, glysoja_048218, glysoja_016427, glysoja_050105, glysoja_039154, glysoja_047205, glysoja_028405, glysoja_020485, glysoja_005931, glysoja_019952, glysoja_035365, glysoja_033561, glysoja_028305,
glysoja_048296, glysoja_049011, glysoja_043569, glysoja_019992, glysoja_001333, glysoja_048248, glysoja_047643, glysoja_001191, glysoja_010030, glysoja_041202, glysoja_016650, glysoja_005821, glysoja_011329, glysoja_004656, glysoja_030938, glysoja_003623, glysoja_042635, glysoja_011331, glysoja_015844, glysoja_029501, glysoja_032785, glysoja_001906, glysoja_045641, glysoja_014412, glysoja_021080,
glysoja_010346, glysoja_009206, glysoja_046533, glysoja_020564, glysoja_013928, glysoja_013668, glysoja_007774, glysoja_016612, glysoja_048991, glysoja_011277, glysoja_037074, glysoja_019278, glysoja_013849, glysoja_017377, glysoja_018728, glysoja_015699, glysoja_048327, glysoja_017722, glysoja_018210, glysoja_015729, glysoja_006460, glysoja_009270, glysoja_043258, glysoja_000266, glysoja_019423,
glysoja_019238, glysoja_030277, glysoja_035191, glysoja_023480, glysoja_015070, glysoja_017182, glysoja_025916, glysoja_000207, glysoja_019780, glysoja_035405, glysoja_049844, glysoja_032462, glysoja_026315, glysoja_042652, glysoja_034685, glysoja_040094, glysoja_045220, glysoja_015411, glysoja_029833, glysoja_033951, glysoja_007784, glysoja_009388, glysoja_022738, glysoja_028292, glysoja_045581,
glysoja_005146, glysoja_023159, glysoja_030982, glysoja_026101, glysoja_022335, glysoja_031949, glysoja_040056, glysoja_027986, glysoja_012598, glysoja_021310, glysoja_018734, glysoja_048803, glysoja_033658, glysoja_006381, glysoja_022899, glysoja_040824, glysoja_044608, glysoja_015770, glysoja_037261, glysoja_010402, glysoja_021325, glysoja_048022, glysoja_014891, glysoja_034336, glysoja_025921,
glysoja_013522, glysoja_018030, glysoja_021378, glysoja_013373, glysoja_032651, glysoja_023880, glysoja_005539, glysoja_001641, glysoja_016804, glysoja_027940, glysoja_019874, glysoja_000017, glysoja_046015, glysoja_017754, glysoja_034213, glysoja_004693, glysoja_025127, glysoja_001122, glysoja_028052, glysoja_007764, glysoja_021844, glysoja_011473, glysoja_012286, glysoja_020625, glysoja_007613,
glysoja_000628, glysoja_039796, glysoja_007656, glysoja_040257, glysoja_043462, glysoja_026025, glysoja_043118, glysoja_038863, glysoja_026832, glysoja_039456, glysoja_014800, glysoja_035107, glysoja_006725, glysoja_032080, glysoja_032244, glysoja_024193, glysoja_017344, glysoja_025047, glysoja_014635, glysoja_001442, glysoja_049352, glysoja_024649, glysoja_033959, glysoja_017465, glysoja_042595,
glysoja_001134, glysoja_018895, glysoja_025708, glysoja_024934, glysoja_049466, glysoja_041023, glysoja_022623, glysoja_035395, glysoja_033681, glysoja_035936, glysoja_010248, glysoja_043553, glysoja_036382, glysoja_009536, glysoja_002295, glysoja_021474, glysoja_029964, glysoja_009510, glysoja_035041, glysoja_031171, glysoja_039334, glysoja_014904, glysoja_017848, glysoja_018620, glysoja_046409,
glysoja_019199, glysoja_011943, glysoja_031600, glysoja_016797, glysoja_047411, glysoja_045205, glysoja_049571, glysoja_049815, glysoja_049806, glysoja_001169, glysoja_048208, glysoja_050217, glysoja_050010, glysoja_032551, glysoja_033879, glysoja_013214, glysoja_021682, glysoja_039225, glysoja_014614, glysoja_046130, glysoja_040715, glysoja_009836, glysoja_002281, glysoja_025399, glysoja_043684,
glysoja_047561, glysoja_020525, glysoja_015392, glysoja_032243, glysoja_000746, glysoja_023754, glysoja_030991, glysoja_021106, glysoja_000120, glysoja_042449, glysoja_010658, glysoja_030320, glysoja_047056, glysoja_023219, glysoja_047237, glysoja_028693, glysoja_026274, glysoja_003547, glysoja_016738, glysoja_020305, glysoja_018627, glysoja_045255, glysoja_036446, glysoja_036689, glysoja_039858,
glysoja_042420, glysoja_018173, glysoja_043085, glysoja_012330, glysoja_022681, glysoja_023394, glysoja_046839, glysoja_009500, glysoja_037675, glysoja_035654, glysoja_044119, glysoja_002077, glysoja_034671, glysoja_038123, glysoja_038612, glysoja_027044, glysoja_031009, glysoja_035299, glysoja_008496, glysoja_034790, glysoja_029956, glysoja_016695, glysoja_041021, glysoja_012284, glysoja_013612,
glysoja_036606, glysoja_049494, glysoja_049942, glysoja_042696, glysoja_026190, glysoja_006774, glysoja_009846, glysoja_049752, glysoja_027442, glysoja_044092, glysoja_009918, glysoja_002957, glysoja_000051, glysoja_045488, glysoja_037942, glysoja_030402, glysoja_006314, glysoja_011235, glysoja_026076, glysoja_021317, glysoja_036657, glysoja_017055, glysoja_009612, glysoja_016893, glysoja_039771,
glysoja_049395, glysoja_030972, glysoja_049633, glysoja_026926, glysoja_049737, glysoja_004272, glysoja_046197, glysoja_047490, glysoja_029375, glysoja_020946, glysoja_037694, glysoja_000901, glysoja_017060, glysoja_008513, glysoja_013246, glysoja_015232, glysoja_033153, glysoja_040951, glysoja_024128, glysoja_033355, glysoja_029832, glysoja_036983, glysoja_001830, glysoja_022347, glysoja_000987,
glysoja_006328, glysoja_043660, glysoja_015386, glysoja_016887, glysoja_020937, glysoja_006738, glysoja_016555, glysoja_030211, glysoja_004188, glysoja_032039, glysoja_032162, glysoja_018578, glysoja_020795, glysoja_024577, glysoja_035220, glysoja_008763, glysoja_018735, glysoja_009440, glysoja_029147, glysoja_025636, glysoja_027703, glysoja_035643, glysoja_012776, glysoja_003717, glysoja_028384,
glysoja_000879, glysoja_033659, glysoja_041157, glysoja_039048, glysoja_036986, glysoja_002505, glysoja_049073, glysoja_036418, glysoja_025911, glysoja_016277, glysoja_049921, glysoja_025347, glysoja_041952, glysoja_013966, glysoja_023848, glysoja_021180, glysoja_032673, glysoja_001146, glysoja_001263, glysoja_006127, glysoja_006986, glysoja_041744, glysoja_006969, glysoja_035636, glysoja_038414,
glysoja_013476, glysoja_011206, glysoja_035920, glysoja_034002, glysoja_007098, glysoja_023387, glysoja_047634, glysoja_038491, glysoja_007298, glysoja_049667, glysoja_049046, glysoja_042666, glysoja_039775, glysoja_046524, glysoja_032650, glysoja_042228, glysoja_032790, glysoja_024398, glysoja_032969, glysoja_024855, glysoja_005022, glysoja_007982, glysoja_041342, glysoja_040940, glysoja_021199,
glysoja_031330, glysoja_001774, glysoja_025676, glysoja_031602, glysoja_032343, glysoja_008526, glysoja_031991, glysoja_028942, glysoja_012137, glysoja_008770, glysoja_011621, glysoja_018830, glysoja_029950, glysoja_017343, glysoja_046336, glysoja_015088, glysoja_021800, glysoja_012717, glysoja_044995, glysoja_027858, glysoja_042355, glysoja_035033
